AGORA2 Klebsiella pneumoniae ERR2221297: Cholesterol metabolism
Organism: Klebsiella pneumoniae ERR2221297
4 reactions and 3 genes.
Reactions are grouped by the subsystem they have in other AGORA2 strains.

1. Dimethylallyltranstransferase, EC 2.5.1.1
   Dimethylallyl diphosphate + Isopentenyl diphosphate => Geranyl diphosphate + Diphosphate  (cytoplasm)
   Genes: ERR2221297.contigs.RAST.CDS.4698 and ERR2221297.contigs.RAST.CDS.1689 and unknown genes

2. Geranyltranstransferase, EC 2.5.1.10
   Geranyl diphosphate + Isopentenyl diphosphate => Farnesyl diphosphate + Diphosphate  (cytoplasm)
   Genes: ERR2221297.contigs.RAST.CDS.1689 and unknown genes and ERR2221297.contigs.RAST.CDS.4698

3. Farnesyltranstransferase, EC 2.5.1.29
   Farnesyl diphosphate + Isopentenyl diphosphate => 2-trans,6-trans,10-trans-geranylgeranyl diphosphate(3-) + Diphosphate  (cytoplasm)
   Genes: ERR2221297.contigs.RAST.CDS.1689

4. Farnesyltranstransferase (Trans, Trans, Cis-Geranylgeranyl Diphosphate-Generating), EC 2.5.1.-
   Farnesyl diphosphate + Isopentenyl diphosphate => Diphosphate + trans,trans,cis-Geranylgeranyl diphosphate  (cytoplasm)
   Genes: ERR2221297.contigs.RAST.CDS.1402

Genes: ERR2221297.contigs.RAST.CDS.4698, ERR2221297.contigs.RAST.CDS.1689, ERR2221297.contigs.RAST.CDS.1402